Mureine biosynthesis in Desulfoglaeba alkanexedens ALDC

Genome GCF_005377625.1 (Thermodesulfobacteriota); 10 of 11 orthologous groups present.

- MurA, UDP-N-acetylglucosamine enolpyruvyl transferase (COG0766; EC 2.5.1.7): FDQ92_RS05340 (WP_137423622.1, 418 aa)
  phosphoenolpyruvate + UDP-N-acetyl-alpha-D-glucosamine = UDP-N-acetyl-3-O-(1-carboxyvinyl)-alpha-D-glucosamine + phosphate
- MurB, UDP-N-acetylmuramate dehydrogenase (COG0812; 1.3.1.98): FDQ92_RS09970 (WP_137424636.1, 319 aa)
  UDP-N-acetyl-alpha-D-muramate + NADP(+) = UDP-N-acetyl-3-O-(1-carboxyvinyl)-alpha-D-glucosamine + NADPH + H(+)
- MurC, UDP-N-acetylmuramate-alanine ligase (COG0773; EC 6.3.2.8): FDQ92_RS09965 (WP_137424634.1, 467 aa), FDQ92_RS12135 (WP_137425137.1, 485 aa)
  UDP-N-acetyl-alpha-D-muramate + L-alanine + ATP = UDP-N-acetyl-alpha-D-muramoyl-L-alanine + ADP + phosphate + H(+)
- MurD, UDP-N-acetylmuramoylalanine-D-glutamate ligase (COG0771; EC 6.3.2.9): FDQ92_RS09955 (WP_137424630.1, 513 aa)
  UDP-N-acetyl-alpha-D-muramoyl-L-alanine + D-glutamate + ATP = UDP-N-acetyl-alpha-D-muramoyl-L-alanyl-D-glutamate + ADP + phosphate + H(+)
- MurE, UDP-N-acetylmuramyl tripeptide synthase (COG0769; EC 6.3.2.13): FDQ92_RS09945 (WP_137424626.1, 519 aa)
  UDP-N-acetyl-alpha-D-muramoyl-L-alanyl-D-glutamate + meso-2,6-diaminopimelate + ATP = UDP-N-acetyl-alpha-D-muramoyl-L-alanyl-gamma-D-glutamyl-meso-2,6-diaminopimelate + ADP + phosphate + H(+)
- MurF, UDP-N-acetylmuramyl pentapeptide synthase (COG0770; EC 6.3.2.10): FDQ92_RS09950 (WP_137424628.1, 482 aa)
  UDP-N-acetyl-alpha-D-muramoyl-L-alanyl-gamma-D-glutamyl-L-lysine + D-alanyl-D-alanine + ATP = UDP-N-acetyl-alpha-D-muramoyl-L-alanyl-gamma-D-glutamyl-L-lysyl-D-alanyl-D-alanine + ADP + phosphate + H(+)
- Rfe, UDP-N-acetylmuramyl pentapeptide phosphotransferase/UDP-N-acetylglucosamine-1-phosphate transferase (COG0472; EC 2.7.8.13): FDQ92_RS03745 (WP_137423338.1, 604 aa), FDQ92_RS07580 (WP_137424014.1, 369 aa)
  UDP-N-acetyl-alpha-D-muramoyl-L-alanyl-gamma-D-glutamyl-L-lysyl-D-alanyl-D-alanine + di-trans,octa-cis-undecaprenyl phosphate = Mur2Ac(oyl-L-Ala-gamma-D-Glu-L-Lys-D-Ala-D-Ala)-di-trans,octa-cis-undecaprenyl diphosphate + UMP
- MurG, UDP-N-acetylglucosamine:LPS N-acetylglucosamine transferase (COG0707; EC 2.4.1.227): FDQ92_RS07575 (WP_137424013.1, 714 aa)
  Mur2Ac(oyl-L-Ala-gamma-D-Glu-L-Lys-D-Ala-D-Ala)-di-trans,octa-cis-undecaprenyl diphosphate + UDP-N-acetyl-alpha-D-glucosamine = beta-D-GlcNAc-(1->4)-Mur2Ac(oyl-L-Ala-gamma-D-Glu-L-Lys-D-Ala-D-Ala)-di-trans,octa-cis-undecaprenyl diphosphate + UDP + H(+)
- DdlA, D-alanine-D-alanine ligase (COG1181; EC 6.3.2.4): FDQ92_RS04145 (WP_137423408.1, 319 aa), FDQ92_RS09200 (WP_137424397.1, 353 aa), FDQ92_RS15505 (WP_211341231.1, 513 aa)
  2 D-alanine + ATP = D-alanyl-D-alanine + ADP + phosphate + H(+)
- Alr, Alanine racemase (COG0787; EC 5.1.1.1): FDQ92_RS01285 (WP_137422921.1, 384 aa)
  L-alanine = D-alanine
Not found in this genome: MurI (COG0796)
